# Ether lipid metabolism - Bactrocera dorsalis (oriental fruit fly)
KEGG pathway bdr00565
Organism: Bactrocera dorsalis (oriental fruit fly) (Eukaryotes > Animals > Insects > Diptera)
Derived from the reference map by orthology, which does not show that the pathway is active here.
Class: Metabolism > Lipid metabolism

Reactions
O-1-Alk-1-enyl-2-acyl-sn-glycero-3-phosphoethanolamine => 1-(1-Alkenyl)-sn-glycero-3-phosphoethanolamine. O-1-Alk-1-enyl-2-acyl-sn-glycero-3-phosphoethanolamine + H2O <=> 1-(1-Alkenyl)-sn-glycero-3-phosphoethanolamine + Carboxylate (R07379, EC 3.1.1.4). Catalysed by secretory phospholipase A2: GIIIspla2 (105232034), 105232554, sPLA2 (105224532), 105234072, GXIVsPLA2 (105227365); calcium-independent phospholipase A2: iPLA2-VIA (105231321).
O-1-Alk-1-enyl-2-acyl-sn-glycero-3-phosphoethanolamine <=> 1-Alkenyl-2-acylglycerol. O-1-Alk-1-enyl-2-acyl-sn-glycero-3-phosphoethanolamine + CMP <=> 1-Alkenyl-2-acylglycerol + CDP-ethanolamine (R07384, EC 2.7.8.1). Catalysed by ethanolaminephosphotransferase: 105232328, bbc (105225068), 105233389.
O-1-Alk-1-enyl-2-acyl-sn-glycero-3-phosphoethanolamine => 2-Acyl-1-(1-alkenyl)-sn-glycero-3-phosphate. O-1-Alk-1-enyl-2-acyl-sn-glycero-3-phosphoethanolamine + H2O <=> 2-Acyl-1-(1-alkenyl)-sn-glycero-3-phosphate + Ethanolamine (R07385, EC 3.1.4.4). Catalysed by phospholipase D1/2: Pld (105230153).
2-Acetyl-1-alkyl-sn-glycero-3-phosphocholine => 1-Organyl-2-lyso-sn-glycero-3-phosphocholine. 2-Acetyl-1-alkyl-sn-glycero-3-phosphocholine + H2O <=> 1-Organyl-2-lyso-sn-glycero-3-phosphocholine + Acetate (R04452, EC 3.1.1.47). Catalysed by platelet-activating factor acetylhydrolase IB subunit alpha: Lis-1 (115066313); platelet-activating factor acetylhydrolase IB subunit beta/gamma: Paf-AHalpha (105224344).
1-Organyl-2-lyso-sn-glycero-3-phosphocholine => 2-Acetyl-1-alkyl-sn-glycero-3-phosphocholine. Acetyl-CoA + 1-Organyl-2-lyso-sn-glycero-3-phosphocholine <=> CoA + 2-Acetyl-1-alkyl-sn-glycero-3-phosphocholine (R03437, EC 2.3.1.67). Catalysed by lysophosphatidylcholine acyltransferase / lyso-PAF acetyltransferase: LPCAT (105224137).
1-Organyl-2-lyso-sn-glycero-3-phosphocholine => 1-Radyl-2-acyl-sn-glycero-3-phosphocholine. Acyl-CoA + 1-Organyl-2-lyso-sn-glycero-3-phosphocholine <=> CoA + 1-Radyl-2-acyl-sn-glycero-3-phosphocholine (R03438, EC 2.3.1.23). Catalysed by lysophosphatidylcholine acyltransferase / lyso-PAF acetyltransferase: LPCAT.
1-Radyl-2-acyl-sn-glycero-3-phosphocholine => 1-Organyl-2-lyso-sn-glycero-3-phosphocholine. 1-Radyl-2-acyl-sn-glycero-3-phosphocholine + H2O <=> 1-Organyl-2-lyso-sn-glycero-3-phosphocholine + Carboxylate (R07387, EC 3.1.1.4). Catalysed by secretory phospholipase A2: GIIIspla2, 105232554, sPLA2, 105234072, GXIVsPLA2; calcium-independent phospholipase A2: iPLA2-VIA.
2-Acyl-1-alkyl-sn-glycero-3-phosphate => 1-Alkyl-2-acylglycerol. 2-Acyl-1-alkyl-sn-glycero-3-phosphate + H2O <=> 1-Alkyl-2-acylglycerol + Orthophosphate (R04162, EC 3.1.3.4). Catalysed by phospholipid phosphatase: 105227846, 105227847, 105227848, 105227849, 105231727, 105231008.
1-Alkyl-2-acylglycerol => 1-Alkyl-2-acylglycerophosphoethanolamine. CDP-ethanolamine + 1-Alkyl-2-acylglycerol <=> CMP + 1-Alkyl-2-acylglycerophosphoethanolamine (R06364, EC 2.7.8.1). Catalysed by ethanolaminephosphotransferase: 105232328, bbc, 105233389.
1-Alkyl-2-acylglycerophosphoethanolamine => O-1-Alk-1-enyl-2-acyl-sn-glycero-3-phosphoethanolamine. 1-Alkyl-2-acylglycerophosphoethanolamine + 2 Ferrocytochrome b5 + Oxygen + 2 H+ <=> O-1-Alk-1-enyl-2-acyl-sn-glycero-3-phosphoethanolamine + 2 Ferricytochrome b5 + 2 H2O (R04571, EC 1.14.19.77). Catalysed by plasmanylethanolamine desaturase: Kua (105224062).
Acylglycerone phosphate => O-Alkylglycerone phosphate. Acylglycerone phosphate + Long-chain alcohol <=> O-Alkylglycerone phosphate + Long-chain acid anion (R04311, EC 2.5.1.26). Catalysed by alkyldihydroxyacetonephosphate synthase: Agps (105230195).
